Organism: Bernardetia litoralis DSM 6794. Proteins placed by automatic annotation (unreviewed entries).

Other members. Genes: Fleli_0370 (I4AFW5)

Pathway: protein glycosylation (protein modification) in Bernardetia litoralis DSM 6794.
